One subsystem of AGORA2 Blautia hansenii VPI C7 24 DSM 20583, a genome-scale metabolic model of Blautia hansenii VPI C7 24 DSM 20583, version 2.01: 5 reactions and 6 genes.

1. Coproporphyrinogen Oxidase (O2 Required), EC 1.3.3.3
   Coproporphyrinogen III + 2 proton + O2 → 2 Carbon dioxide + 2 Water + Protoporphyrinogen IX  (cytosol)
   Genes: 537007.6.peg.2863

2. glutamate-1-semialdehyde aminotransferase, EC 5.4.3.8
   L-Glutamate 1-semialdehyde ⇌ 5-Amino-4-oxopentanoate  (cytosol)
   Genes: 537007.6.peg.1641

3. Porphobilinogen Synthase, EC 4.2.1.24
   2 5-Amino-4-oxopentanoate → 2 Water + proton + Porphobilinogen  (cytosol)
   Genes: 537007.6.peg.1640 or 537007.6.peg.993

4. Hydroxymethylbilane Synthase, EC 2.5.1.61, 4.3.1.8
   Water + 4 Porphobilinogen → Hydroxymethylbilane + 4 Ammonium  (cytosol)
   Genes: 537007.6.peg.1638

5. Uroporphyrinogen-Iii Synthase, EC 4.2.1.75
   Hydroxymethylbilane → Water + Uroporphyrinogen III  (cytosol)
   Genes: 537007.6.peg.1639

Genes: 537007.6.peg.2863, 537007.6.peg.1641, 537007.6.peg.1638, 537007.6.peg.1640, 537007.6.peg.993, 537007.6.peg.1639

Subsystem: Heme synthesis